Organism: Oryza rufipogon
Source: OrufipogonCyc enzyme list, placed on PMN pathways by enzyme name (computationally predicted pathway/genome database)

Reactions in order:
1. CO2 + H2O <=> hydrogen carbonate + H+ (EC 4.2.1.1)
   enzyme: carbonic anhydrase, encoded by ORUFI09G13550, ORUFI09G14140, ORUFI02G20240, ORUFI04G13100, ORUFI06G22180, ORUFI11G03330, ORUFI12G03700, ORUFI01G27010, ORUFI01G27020, ORUFI08G17000, ORUFI08G17020, ORUFI08G19870, ORUFI08G19890
2. phosphoenolpyruvate + hydrogen carbonate => phosphate + oxaloacetate (EC 4.1.1.31)
   enzyme: phosphoenolpyruvate carboxylase, encoded by ORUFI02G10340, ORUFI01G00770, ORUFI01G07480, ORUFI01G20920, ORUFI01G33760, ORUFI01G34720, ORUFI08G14090, ORUFI09G05690

Genes (21): ORUFI09G13550, ORUFI09G14140, ORUFI02G20240, ORUFI04G13100, ORUFI06G22180, ORUFI11G03330, ORUFI12G03700, ORUFI01G27010, ORUFI01G27020, ORUFI08G17000, ORUFI08G17020, ORUFI08G19870, ORUFI08G19890, ORUFI02G10340, ORUFI01G00770, ORUFI01G07480, ORUFI01G20920, ORUFI01G33760, ORUFI01G34720, ORUFI08G14090, ORUFI09G05690

The pathway described above is: CO2 fixation into oxaloacetate (anaplerotic)

Identifier: PWYQT-4429
Synonyms: CO2 fixation into oxaloacetic acid (anaplerotic)
Pathway class: CO2 Fixation
Evidence in the reference record: experimental
References: PMID 12913167

Summary (from the reference record of this pathway):
This anapleurotic pathway replenishes the intermediates of the TCA cycle II (plants and fungi). Whereas in the leaves of C4 and CAM plants, the phosphoenolpyruvate carboxylase catalyzes the primary fixation of atmospheric CO2, in most non-photosynthetic tissues and in the leaves of C3 plants, it is the major anapleurotic enzyme for the replenishement of intermediates of the TCA cycle via oxaloacetate. A number of genes have been identified in Arabidopsis thaliana that are predicted to encore phosphoenolpyruvate carboxylases [PMID 16283377]. However, to date, none of their gene products have been confirmed to catalyze the predicted activity.
